Carbohydrate metabolism > oligosaccharide metabolism > stachyose synthase
Capsicum annuum, MapMan bin assignment (PLAZA 5.0)

Identifier: 3.4.3
Parent bin: Carbohydrate metabolism > oligosaccharide metabolism

Genes assigned to this bin (1):
- CAN.G293.19
